Organism: Daucus carota
Source: MapMan bin assignment (PLAZA 5.0)

Genes assigned to this bin (9):
DCAR_003249 DCAR_005494 DCAR_007112 DCAR_014663 DCAR_016877 DCAR_018040 DCAR_020555 DCAR_024512 DCAR_032303

MapMan bin: Phytohormone action > cytokinin > perception and signal transduction > A-type ARR response negative regulator
Identifier: 11.4.2.5
Parent bin: Phytohormone action > cytokinin > perception and signal transduction
